Pentose phosphate pathway in Ochrobactrum soli

Class: Carbohydrate degradation. Proteins placed by automatic annotation (unreviewed entries).

Sub-pathway: D-ribose 5-phosphate from D-ribulose 5-phosphate (non-oxidative stage)
Step 1 of 1: ribose-5-phosphate isomerase (EC 5.3.1.6). Genes: rpiA (HKX02_15225, A0A2P9HMC2), rpiA (HKX02_21355, A0A849KV71)
  aldehydo-D-ribose 5-phosphate = D-ribulose 5-phosphate [RHEA:14657]

Sub-pathway: D-glyceraldehyde 3-phosphate and beta-D-fructose 6-phosphate from D-ribose 5-phosphate and D-xylulose 5-phosphate (non-oxidative stage)
Step 2 of 3: transaldolase (EC 2.2.1.2). Genes: fsa (HKX02_17775, A0A2P9HRJ2)
  D-sedoheptulose 7-phosphate + D-glyceraldehyde 3-phosphate = D-erythrose 4-phosphate + beta-D-fructose 6-phosphate [RHEA:17053]

Sub-pathway: D-ribulose 5-phosphate from D-glucose 6-phosphate (oxidative stage)
Step 1 of 3: glucose-6-phosphate dehydrogenase (NADP(+)) (EC 1.1.1.49); glucose-6-phosphate dehydrogenase [NAD(P)(+)] (EC 1.1.1.363). Genes: zwf (HKX02_05990, A0A849KPN6)
  D-glucose 6-phosphate + NADP(+) = 6-phospho-D-glucono-1,5-lactone + NADPH + H(+) [RHEA:15841]
Step 2 of 3: 6-phosphogluconolactonase (EC 3.1.1.31). Genes: pgl (HKX02_05995, A0A2P9HG01)
  6-phospho-D-glucono-1,5-lactone + H2O = 6-phospho-D-gluconate + H(+) [RHEA:12556]
Step 3 of 3: phosphogluconate dehydrogenase (NADP(+)-dependent, decarboxylating) (EC 1.1.1.44). Genes: gndA (HKX02_10690, A0A849KUN5)
  6-phospho-D-gluconate + NADP(+) = D-ribulose 5-phosphate + CO2 + NADPH [RHEA:10116]
